AGORA2 Actinomyces bowdenii OH5050: Cell wall biosynthesis
Organism: Actinomyces bowdenii OH5050
36 reactions and 18 genes.

1. CDP-glycerol polyglycerophosphate glycerophosphotransferase (CDPGLYCGPT)
   N-Acetyl-beta-D-mannosaminyl-1,4-N-acetyl-D- glucosaminyldiphosphoundecaprenol + 45 CDPglycerol <=> 45 CMP + 45 H+ + Prenol-45n teichoic acid  (cytosol)

2. D-alanine-polyphosphoribitol ligase (ALAPGPL)
   45 D-alanine + 45 ATP + Prenol-45n teichoic acid => 45 AMP + 45 H2O + 45 Diphosphate + Prenol-45n teichoic acid-alanine substituted  (cytosol)

3. Teichoic acid D-alanine substituted export (TECAAE)
   Peptidoglycan polymer (n-1 subunits) + Prenol-45n teichoic acid-alanine substituted <=> glycerol teichoic acid (n=45), linked, D-ala substituted + Undecaprenyl phosphate  (cytosol)
   Genes: Actinomyces_bowdenii_OH5050__.RAST.CDS.1764 and unknown gene

4. UDP-N-acetylglucosamine:undecaprenylphosphate N-acetylglucosamine -1-phosphate transferase (ACGAMT), EC 2.7.8.33
   UDP-N-acetyl-alpha-D-glucosamine(2-) + Undecaprenyl phosphate => UMP + Undecaprenyl diphospho N-acetyl-glucosamine  (cytosol)
   Genes: Actinomyces_bowdenii_OH5050__.RAST.CDS.110

5. Minor teichoic acid synthesis (n=30) (TECA4S)
   H2O + 30 UDP-N-acetyl-D-galactosamine(2-) + 30 UDPglucose <=> minor teichoic acid (acetylgalactosamine glucose phosphate, n=30) + 30 UDP + 30 UMP  (cytosol)

6. teichuronic acid n=45 unlinked GalNAc-GlcA repeated (TEICH45)
   45 UDP-N-acetyl-D-galactosamine(2-) + 45 UDP-D-glucuronate <=> 45 H+ + teichuronic acid (GlcA + GalNac, 45 repeating unit) + 45 UDP + 45 UMP  (cytosol)
   Genes: Actinomyces_bowdenii_OH5050__.RAST.CDS.1824 and unknown genes

7. phospho-N-acetylmuramoyl-pentapeptide-transferase (gamma-glutamate) (PAPPT2), EC 2.7.8.13
   UDP-N-acetylmuramoyl-L-alanyl-gamma-D-glutamyl-L-lysyl-D-alanyl-D-alanine + Undecaprenyl phosphate => Undecaprenyl-diphospho-N-acetylmuramoyl-L-alanyl-gamma-D-glutamyl-L-lysyl-D-alanyl-D-alanine + UMP  (cytosol)
   Genes: Actinomyces_bowdenii_OH5050__.RAST.CDS.2406

8. UDP-N-acetylglucosamine-N-acetylmuramyl-(pentapeptide)pyrophosphoryl-undecaprenol N-acetylglucosamine transferase (UAGPT2), EC 2.4.1.227
   Undecaprenyl-diphospho-N-acetylmuramoyl-L-alanyl-gamma-D-glutamyl-L-lysyl-D-alanyl-D-alanine + UDP-N-acetyl-alpha-D-glucosamine(2-) => H+ + Undecaprenyl-diphospho-N-acetylmuramoyl-(N-acetylglucosamine)-L-alanyl-gamma-D-glutamyl-L-lysyl-D-alanyl-D-alanine + UDP  (cytosol)
   Genes: Actinomyces_bowdenii_OH5050__.RAST.CDS.2409

9. glutamine synthetase (uaaGgla) (GLNSP2), EC 6.3.1.2
   ATP + Ammonium + Undecaprenyl-diphospho-N-acetylmuramoyl-(N-acetylglucosamine)-L-alanyl-gamma-D-glutamyl-L-lysyl-D-alanyl-D-alanine => ADP + H+ + phosphate + Undecaprenyl-diphospho-N-acetylmuramoyl-(N-acetylglucosamine)-L-alanyl-D-isoglutaminyl-L-lysyl-D-alanyl-D-alanine  (cytosol)
   Genes: Actinomyces_bowdenii_OH5050__.RAST.CDS.1614 or Actinomyces_bowdenii_OH5050__.RAST.CDS.1620

10. phospho-N-acetylmuramoyl-pentapeptide-transferase (meso-2,6-diaminopimelate) (PAPPT3), EC 2.7.8.13
   Undecaprenyl phosphate + UDP-N-acetylmuramoyl-L-alanyl-D-glutamyl-meso-2,6-diaminopimeloyl-D-alanyl-D-alanine => Undecaprenyl-diphospho-N-acetylmuramoyl-L-alanyl-D-glutamyl-meso-2,6-diaminopimeloyl-D-alanyl-D-alanine + UMP  (cytosol)
   Genes: Actinomyces_bowdenii_OH5050__.RAST.CDS.2406

11. UDP-N-acetylglucosamine-N-acetylmuramyl-(pentapeptide)pyrophosphoryl-undecaprenol N-acetylglucosamine transferase (UAGPT3), EC 2.4.1.227
   UDP-N-acetyl-alpha-D-glucosamine(2-) + Undecaprenyl-diphospho-N-acetylmuramoyl-L-alanyl-D-glutamyl-meso-2,6-diaminopimeloyl-D-alanyl-D-alanine => H+ + Undecaprenyl-diphospho-N-acetylmuramoyl-(N-acetylglucosamine)-L-ala-D-glu-meso-2,6-diaminopimeloyl-D-ala-D-ala + UDP  (cytosol)
   Genes: Actinomyces_bowdenii_OH5050__.RAST.CDS.2409

12. glutamine synthetase (uaagmda) (GLNSP3), EC 6.3.1.2
   ATP + Ammonium + Undecaprenyl-diphospho-N-acetylmuramoyl-(N-acetylglucosamine)-L-ala-D-glu-meso-2,6-diaminopimeloyl-D-ala-D-ala => ADP + H+ + phosphate + Undecaprenyl-diphospho-N-acetylmuramoyl-(N-acetylglucosamine)-L-alanyl-D-glutaminyl-meso-2,6-diaminopimeloyl-D-alanyl-D-alanine  (cytosol)
   Genes: Actinomyces_bowdenii_OH5050__.RAST.CDS.1620 or Actinomyces_bowdenii_OH5050__.RAST.CDS.1614

13. Peptidoglycan subunit synthesis (PEPGLY)
   Peptidoglycan polymer (n-1 subunits) + H+ + Undecaprenyl-diphospho-N-acetylmuramoyl-(N-acetylglucosamine)-L-ala-D-glu-meso-2,6-diaminopimeloyl-D-ala-D-ala => Peptidoglycan polymer (n subunits) + CO2 + Undecaprenyl diphosphate  (cytosol)
   Genes: Actinomyces_bowdenii_OH5050__.RAST.CDS.993 or Actinomyces_bowdenii_OH5050__.RAST.CDS.1220

14. undecaprenyl-diphosphatase (UDCPDP), EC 3.6.1.27
   H2O + Undecaprenyl diphosphate => H+ + phosphate + Undecaprenyl phosphate  (cytosol)
   Genes: Actinomyces_bowdenii_OH5050__.RAST.CDS.532

15. Teichoic acid glucose substituted export (TECAGE)
   Peptidoglycan polymer (n-1 subunits) + Prenol-45n teichoic acid-glucose substituted <=> glycerol teichoic acid (n=45), linked, glucose substituted + Undecaprenyl phosphate  (cytosol)
   Genes: Actinomyces_bowdenii_OH5050__.RAST.CDS.1764 and unknown gene

16. Teichoic acid unsubstituted export (TECAUE)
   Peptidoglycan polymer (n-1 subunits) + Prenol-45n teichoic acid <=> glycerol teichoic acid (n=45), linked, unsubstituted + Undecaprenyl phosphate  (cytosol)
   Genes: Actinomyces_bowdenii_OH5050__.RAST.CDS.1764 and unknown gene

17. Polyglycerol-phosphate alpha-glucosyltransferase (PGPGT)
   Prenol-45n teichoic acid + 45 UDPglucose <=> 45 H+ + Prenol-45n teichoic acid-glucose substituted + 45 UDP  (cytosol)

18. glucosamine-1-phosphate N-acetyltransferase (G1PACT), EC 2.3.1.157
   Acetyl-CoA + D-Glucosamine 1-phosphate => N-Acetyl-D-glucosamine 1-phosphate + CoA + H+  (cytosol)
   Genes: (Actinomyces_bowdenii_OH5050__.RAST.CDS.948 or Actinomyces_bowdenii_OH5050__.RAST.CDS.2513) and (Actinomyces_bowdenii_OH5050__.RAST.CDS.2513 or Actinomyces_bowdenii_OH5050__.RAST.CDS.948)

19. glutamine synthetase (uaaAgld) (GLNSP1), EC 6.3.1.2
   ATP + Ammonium + Undecaprenyl-diphospho-N-acetylmuramoyl-(N-acetylglucosamine)-L-alanyl-D-glutamyl-L-lysyl-D-alanyl-D-alanine => ADP + H+ + phosphate + Undecaprenyl-diphospho-N-acetylmuramoyl-(N-acetylglucosamine)-L-alanyl-D-glutaminyl-L-lysyl-D-alanyl-D-alanine  (cytosol)
   Genes: Actinomyces_bowdenii_OH5050__.RAST.CDS.1620 or Actinomyces_bowdenii_OH5050__.RAST.CDS.1614

20. phosphoglucosamine mutase (PGAMT), EC 5.4.2.10
   D-Glucosamine 1-phosphate <=> D-Glucosamine 6-phosphate  (cytosol)
   Genes: Actinomyces_bowdenii_OH5050__.RAST.CDS.188

21. DTDP-4-Dehydrorhamnose 3, 5-Epimerase (TDPDRE), EC 5.1.3.13
   dTDP-4-dehydro-6-deoxy-alpha-D-glucose(2-) => dTDP-4-dehydro-6-deoxy-L-mannose(2-)  (cytosol)
   Genes: Actinomyces_bowdenii_OH5050__.RAST.CDS.1758

22. myristoyl-lipoteichoic acid synthesis (n=24), linked, N-acetylglucosamine substituted (TECA5S140), EC 2.7.8.-
   Myristoyllipoteichoic acid (n=24), linked, unsubstituted + 24 UDP-N-acetyl-alpha-D-glucosamine(2-) <=> 24 H+ + Myristoyllipoteichoic acid (n=24), linked, N-acetyl-D-glucosamine + 24 UDP  (cytosol)
   Genes: Actinomyces_bowdenii_OH5050__.RAST.CDS.110

23. palmitoyl-lipoteichoic acid synthesis (n=24), linked, N-acetylglucosamine substituted (TECA5S160), EC 2.7.8.-
   Palmitoyllipoteichoic acid (n=24), linked, unsubstituted + 24 UDP-N-acetyl-alpha-D-glucosamine(2-) <=> 24 H+ + Palmitoyllipoteichoic acid (n=24), linked, N-acetyl-D-glucosamine + 24 UDP  (cytosol)
   Genes: Actinomyces_bowdenii_OH5050__.RAST.CDS.110

24. stearoyl-lipoteichoic acid synthesis (n=24), linked, N-acetylglucosamine substituted (TECA5S180), EC 2.7.8.-
   Stearoyllipoteichoic acid (n=24), linked, unsubstituted + 24 UDP-N-acetyl-alpha-D-glucosamine(2-) <=> 24 H+ + Stearoyllipoteichoic acid (n=24), linked, N-acetyl-D-glucosamine + 24 UDP  (cytosol)
   Genes: Actinomyces_bowdenii_OH5050__.RAST.CDS.110

25. anteisopentadecanoyl-lipoteichoic acid synthesis (n=24), linked, N-acetylglucosamine substituted (TECA5SAI15), EC 2.7.8.-
   Anteisopentadecanoyllipoteichoic acid (n=24), linked, unsubstituted + 24 UDP-N-acetyl-alpha-D-glucosamine(2-) <=> Anteisopentadecanoyllipoteichoic acid (n=24), linked, N-acetyl-D-glucosamine + 24 H+ + 24 UDP  (cytosol)
   Genes: Actinomyces_bowdenii_OH5050__.RAST.CDS.110

26. anteisoheptadecanoyl-lipoteichoic acid synthesis (n=24), linked, N-acetylglucosamine substituted (TECA5SAI17), EC 2.7.8.-
   Anteisoheptadecanoyllipoteichoic acid (n=24), linked, unsubstituted + 24 UDP-N-acetyl-alpha-D-glucosamine(2-) <=> Anteisoheptadecanoyllipoteichoic acid (n=24), linked, N-acetyl-D-glucosamine + 24 H+ + 24 UDP  (cytosol)
   Genes: Actinomyces_bowdenii_OH5050__.RAST.CDS.110

27. isotetradecanoyl-lipoteichoic acid synthesis (n=24), linked, N-acetylglucosamine substituted (TECA5SI14), EC 2.7.8.-
   Isotetradecanoyllipoteichoic acid (n=24), linked, unsubstituted + 24 UDP-N-acetyl-alpha-D-glucosamine(2-) <=> 24 H+ + Isotetradecanoyllipoteichoic acid (n=24), linked, N-acetyl-D-glucosamine + 24 UDP  (cytosol)
   Genes: Actinomyces_bowdenii_OH5050__.RAST.CDS.110

28. isopentadecanoyl-lipoteichoic acid synthesis (n=24), linked, N-acetylglucosamine substituted (TECA5SI15), EC 2.7.8.-
   Isopentadecanoyllipoteichoic acid (n=24), linked, unsubstituted + 24 UDP-N-acetyl-alpha-D-glucosamine(2-) <=> 24 H+ + Isopentadecanoyllipoteichoic acid (n=24), linked, N-acetyl-D-glucosamine + 24 UDP  (cytosol)
   Genes: Actinomyces_bowdenii_OH5050__.RAST.CDS.110

29. isohexadecanoyl-lipoteichoic acid synthesis (n=24), linked, N-acetylglucosamine substituted (TECA5SI16), EC 2.7.8.-
   Isohexadecanoyllipoteichoic acid (n=24), linked, unsubstituted + 24 UDP-N-acetyl-alpha-D-glucosamine(2-) <=> 24 H+ + Isohexadecanoyllipoteichoic acid (n=24), linked, N-acetyl-D-glucosamine + 24 UDP  (cytosol)
   Genes: Actinomyces_bowdenii_OH5050__.RAST.CDS.110

30. isoheptadecanoyl-lipoteichoic acid synthesis (n=24), linked, N-acetylglucosamine substituted (TECA5SI17), EC 2.7.8.-
   Isoheptadecanoyllipoteichoic acid (n=24), linked, unsubstituted + 24 UDP-N-acetyl-alpha-D-glucosamine(2-) <=> 24 H+ + Isoheptadecanoyllipoteichoic acid (n=24), linked, N-acetyl-D-glucosamine + 24 UDP  (cytosol)
   Genes: Actinomyces_bowdenii_OH5050__.RAST.CDS.110

31. UDP-N-acetylenolpyruvoylglucosamine reductase (UAPGR), EC 1.1.1.158
   H+ + NADPH + UDP-N-acetyl-3-O-(1-carboxyvinyl)-D-glucosamine => NADP+ + UDP-N-acetylmuramate  (cytosol)
   Genes: Actinomyces_bowdenii_OH5050__.RAST.CDS.289

32. UDP-N-acetylmuramoyl-L-alanine synthetase (UAMAS), EC 6.3.2.8
   L-alanine + ATP + UDP-N-acetylmuramate => ADP + H+ + phosphate + UDP-N-acetylmuramoyl-L-alanine  (cytosol)
   Genes: Actinomyces_bowdenii_OH5050__.RAST.CDS.2410

33. UDP-N-acetylmuramoyl-L-alanyl-D-glutamate synthetase (UAMAGS), EC 6.3.2.9
   ATP + D-Glutamate + UDP-N-acetylmuramoyl-L-alanine => ADP + H+ + phosphate + UDP-N-acetylmuramoyl-L-alanyl-D-glutamate  (cytosol)
   Genes: Actinomyces_bowdenii_OH5050__.RAST.CDS.2407

34. UDP-N-acetylmuramoyl-L-alanyl-D-glutamyl-meso-2,6-diaminopimelate synthetase (UAAGDS), EC 6.3.2.13
   meso-2,6-Diaminoheptanedioate + ATP + UDP-N-acetylmuramoyl-L-alanyl-D-glutamate => ADP + H+ + phosphate + UDP-N-acetylmuramoyl-L-alanyl-D-gamma-glutamyl-meso-2,6-diaminopimelate  (cytosol)

35. UDP-N-acetylmuramoyl-L-alanyl-D-glutamyl-meso-2,6-diaminopimeloyl-D-alanyl-D-alanine synthetase (UGMDDS), EC 6.3.2.15
   D-Alanyl-D-alanine + ATP + UDP-N-acetylmuramoyl-L-alanyl-D-gamma-glutamyl-meso-2,6-diaminopimelate => ADP + H+ + phosphate + UDP-N-acetylmuramoyl-L-alanyl-D-glutamyl-meso-2,6-diaminopimeloyl-D-alanyl-D-alanine  (cytosol)

36. Undecaprenyl diphosphate synthase (UDCPDPS), EC 2.5.1.31
   Farnesyl diphosphate + 8 Isopentenyl diphosphate => 8 Diphosphate + Undecaprenyl diphosphate  (cytosol)
   Genes: Actinomyces_bowdenii_OH5050__.RAST.CDS.1531

Genes: Actinomyces_bowdenii_OH5050__.RAST.CDS.110, Actinomyces_bowdenii_OH5050__.RAST.CDS.948, Actinomyces_bowdenii_OH5050__.RAST.CDS.2513, Actinomyces_bowdenii_OH5050__.RAST.CDS.1620, Actinomyces_bowdenii_OH5050__.RAST.CDS.1614, Actinomyces_bowdenii_OH5050__.RAST.CDS.2406, Actinomyces_bowdenii_OH5050__.RAST.CDS.993, Actinomyces_bowdenii_OH5050__.RAST.CDS.1220, Actinomyces_bowdenii_OH5050__.RAST.CDS.188, Actinomyces_bowdenii_OH5050__.RAST.CDS.1758, Actinomyces_bowdenii_OH5050__.RAST.CDS.1764, Actinomyces_bowdenii_OH5050__.RAST.CDS.1824, Actinomyces_bowdenii_OH5050__.RAST.CDS.2409, Actinomyces_bowdenii_OH5050__.RAST.CDS.2407, Actinomyces_bowdenii_OH5050__.RAST.CDS.2410, Actinomyces_bowdenii_OH5050__.RAST.CDS.289, Actinomyces_bowdenii_OH5050__.RAST.CDS.532, Actinomyces_bowdenii_OH5050__.RAST.CDS.1531